DNA replication in Hydrogenoanaerobacterium saccharovorans

Class: Genetic information processing. Proteins placed by automatic annotation (unreviewed entries).

Member: ribonucleoside-diphosphate reductase (EC 1.17.4.1). Genes: SAMN05216180_1215 (A0A1H8ACI6)
  a 2'-deoxyribonucleoside 5'-diphosphate + [thioredoxin]-disulfide + H2O = a ribonucleoside 5'-diphosphate + [thioredoxin]-dithiol [RHEA:23252]
